GMP biosynthesis in Rhizobium grahamii

Class: Purine metabolism. Proteins placed by automatic annotation (unreviewed entries).

Sub-pathway: GMP from XMP (L-Gln route)
Step 1 of 1: GMP synthase (glutamine-hydrolyzing) (EC 6.3.5.2). Genes: guaA (FZ934_17950, A0A5Q0CDU7)
  XMP + L-glutamine + ATP + H2O = GMP + L-glutamate + AMP + diphosphate + 2 H(+) [RHEA:11680]
